# ABC transporters - Pseudozyma flocculosa
KEGG pathway pfp02010
Organism: Pseudozyma flocculosa (Eukaryotes > Fungi > Basidiomycetes > Ustilaginomycetes)
Derived from the reference map by orthology, which does not show that the pathway is active here.
Class: Environmental Information Processing > Membrane transport

[Genes]
* PFL1_02560: hypothetical protein [K05657]
* PFL1_04244: hypothetical protein [K05658; EC 7.6.2.2]
* PFL1_06174: hypothetical protein [K05658; EC 7.6.2.2]
* atr1 (PFL1_00008): abc multidrug transporter [K05658; EC 7.6.2.2]
* PFL1_05754: hypothetical protein [K05658; EC 7.6.2.2]
* PFL1_03099: hypothetical protein [K05658; EC 7.6.2.2]
* PFL1_03248: hypothetical protein [K05662]
* PFL1_01950: hypothetical protein [K05665; EC 7.6.2.3]
* PFL1_00834: hypothetical protein [K15628; EC 7.6.2.4]
* PFL1_02412: hypothetical protein [K15628; EC 7.6.2.4]
* PFL1_03569: hypothetical protein [K05681]
* PFL1_04404: hypothetical protein [K05681]
* PFL1_00320: hypothetical protein [K05681]
* PFL1_01492: hypothetical protein [K08711]
* PFL1_00771: hypothetical protein [K08711]
* PFL1_04756: hypothetical protein [K08711]
* PFL1_05343: hypothetical protein [K08711]
* PFL1_06749: hypothetical protein [K08712]
